D-ribose degradation in Sinosporangium album

Class: Carbohydrate metabolism. Proteins placed by automatic annotation (unreviewed entries).

Sub-pathway: D-ribose 5-phosphate from beta-D-ribopyranose
Step 2 of 2: ribokinase (EC 2.7.1.15). Genes: rbsK (SAMN05421505_12725, A0A1G8GFX4)
  D-ribose + ATP = D-ribose 5-phosphate + ADP + H(+) [RHEA:13697]
